Glycerophospholipid metabolism in Nonomuraea terrae

Class: Membrane lipid metabolism. Proteins placed by automatic annotation (unreviewed entries).

Member: glycerol-3-phosphate dehydrogenase [NAD(P)(+)] (EC 1.1.1.94); glycerol-3-phosphate dehydrogenase (NAD(+)) (EC 1.1.1.8). Genes: gpsA (E1286_39690, A0A4R4XVY0)
  sn-glycerol 3-phosphate + NAD(+) = dihydroxyacetone phosphate + NADH + H(+) [RHEA:11092]
  sn-glycerol 3-phosphate + NADP(+) = dihydroxyacetone phosphate + NADPH + H(+) [RHEA:11096]
